Tetrahydrofolate interconversion in Subsaximicrobium wynnwilliamsii

Class: One-carbon metabolism. Proteins placed by automatic annotation (unreviewed entries).

Member: glycine hydroxymethyltransferase (EC 2.1.2.1). Genes: glyA (ESY86_17100, A0A5C6ZF69)
  (6R)-5,10-methylene-5,6,7,8-tetrahydrofolate + glycine + H2O = (6S)-5,6,7,8-tetrahydrofolate + L-serine [RHEA:15481]
Member: methylenetetrahydrofolate reductase (NADH) (EC 1.5.1.54); methylenetetrahydrofolate reductase [NAD(P)H] (EC 1.5.1.20). Genes: metF (ESY86_02165, A0A5C6ZKL9)
  (6S)-5-methyl-5,6,7,8-tetrahydrofolate + NAD(+) = (6R)-5,10-methylene-5,6,7,8-tetrahydrofolate + NADH + H(+) [RHEA:19821]
Member: methylenetetrahydrofolate dehydrogenase (NADP(+)) (EC 1.5.1.5); methenyltetrahydrofolate cyclohydrolase (EC 3.5.4.9). Genes: folD (ESY86_04720, A0A5C6ZN04)
  (6R)-5,10-methylene-5,6,7,8-tetrahydrofolate + NADP(+) = (6R)-5,10-methenyltetrahydrofolate + NADPH [RHEA:22812]
  (6R)-5,10-methenyltetrahydrofolate + H2O = (6R)-10-formyltetrahydrofolate + H(+) [RHEA:23700]
